# Homologous recombination - Minisyncoccus archaeiphilus
KEGG pathway marw03440
Organism: Minisyncoccus archaeiphilus (Prokaryotes > Bacteria > Bacteria incertae sedis > Minisyncoccus)
Genes are placed on KEGG's reference pathway by orthology. The organism may not use every step.
Only part of this genome's gene assignments is listed here.
Class: Genetic Information Processing > Replication and repair

Homologous recombination (HR) is essential for the accurate repair of DNA double-strand breaks (DSBs), potentially lethal lesions. HR takes place in the late S-G2 phase of the cell cycle and involves the generation of a single-stranded region of DNA, followed by strand invasion, formation of a Holliday junction, DNA synthesis using the intact strand as a template, branch migration and resolution. It is investigated that RecA/Rad51 family proteins play a central role. The breast cancer susceptibility protein Brca2 and the RecQ helicase BLM (Bloom syndrome mutated) are tumor suppressors that maintain genome integrity, at least in part, through HR.

Genes
  pnp (MNSC_12810): polyribonucleotide nucleotidyltransferase [K00962; EC 2.7.7.8]
  ruvC (MNSC_02890): crossover junction endodeoxyribonuclease RuvC [K01159; EC 3.1.21.10]
  dnaB (MNSC_05200): replicative DNA helicase [K02314; EC 5.6.2.3]
  dnaG (MNSC_00900): DNA primase [K02316; EC 2.7.7.101]
  MNSC_06360: DNA polymerase III subunit alpha [K02337; EC 2.7.7.7]
  dnaN (MNSC_00020): DNA polymerase III subunit beta [K02338; EC 2.7.7.7]
  holA (MNSC_10650): DNA polymerase III subunit delta [K02340; EC 2.7.7.7]
  holB (MNSC_09280): DNA polymerase III subunit delta' [K02341; EC 2.7.7.7]
  MNSC_06280: DNA polymerase III subunit epsilon [K02342; EC 2.7.7.7]
  MNSC_05260: DNA polymerase III subunit gamma/tau [K02343; EC 2.7.7.7]
  ruvB (MNSC_02920): holliday junction DNA helicase RuvB [K03551; EC 5.6.2.4]
  recA (MNSC_10810): recombination protein RecA [K03553]
  recG (MNSC_02340): ATP-dependent DNA helicase RecG [K03655; EC 5.6.2.4]
  MNSC_03410: ATP-dependent DNA helicase UvrD/PcrA/SRS2 [K03657; EC 5.6.2.4]
  MNSC_12540: single-stranded-DNA-specific exonuclease [K07462; EC 3.1.-.-]
